MapMan bin: Lipid metabolism > sphingolipid biosynthesis > sphingoid long-chain base kinase
Species: Oryza sativa ssp. japonica
Database: MapMan bin assignment (PLAZA 5.0)
Identifier: 5.4.8
Parent bin: Lipid metabolism > sphingolipid biosynthesis

Genes assigned to this bin (3):
- LOC4336541 (sphingoid long-chain bases kinase 1)
- LOC4349120 (sphingoid long-chain bases kinase 1)
- LOC4344674 (sphingoid long-chain bases kinase 1)
